Amino acid metabolism > biosynthesis > glutamate family > glutamate-derived amino acids > gamma-aminobutyrate (GABA) > glutamate decarboxylase
Zostera marina, MapMan bin assignment (PLAZA 5.0)

Identifier: 4.1.1.1.3.1
Parent bin: Amino acid metabolism > biosynthesis > glutamate family > glutamate-derived amino acids > gamma-aminobutyrate (GABA)

Genes assigned to this bin (2):
- Zosma02g19830
- Zosma01g30500
